D-glycero-D-manno-heptose 7-phosphate biosynthesis in Mesorhizobium waimense

Class: Carbohydrate biosynthesis. Proteins placed by automatic annotation (unreviewed entries).

Sub-pathway: D-glycero-alpha-D-manno-heptose 7-phosphate and D-glycero-beta-D-manno-heptose 7-phosphate from sedoheptulose 7-phosphate
Step 1 of 1: D-sedoheptulose-7-phosphate isomerase (EC 5.3.1.28). Genes: gmhA (D3227_13735, A0A3A5KZU4)
  2 D-sedoheptulose 7-phosphate = D-glycero-alpha-D-manno-heptose 7-phosphate + D-glycero-beta-D-manno-heptose 7-phosphate [RHEA:27489]
